Coenzyme A biosynthesis in Protaetiibacter intestinalis

Class: Cofactor biosynthesis. Proteins placed by automatic annotation (unreviewed entries).

Sub-pathway: CoA from (R)-pantothenate
Step 1 of 5: pantothenate kinase (EC 2.7.1.33). Genes: coaA (D7I47_04130, A0A387B8L0)
  (R)-pantothenate + ATP = (R)-4'-phosphopantothenate + ADP + H(+) [RHEA:16373]
Step 3 of 5: phosphopantothenoylcysteine decarboxylase (EC 4.1.1.36); phosphopantothenate--cysteine ligase (CTP) (EC 6.3.2.5). Genes: coaBC (D7I47_13085, A0A387BDX4)
  N-[(R)-4-phosphopantothenoyl]-L-cysteine + H(+) = (R)-4'-phosphopantetheine + CO2 [RHEA:16793]
  (R)-4'-phosphopantothenate + L-cysteine + CTP = N-[(R)-4-phosphopantothenoyl]-L-cysteine + CMP + diphosphate + H(+) [RHEA:19397]
Step 4 of 5: pantetheine-phosphate adenylyltransferase (EC 2.7.7.3). Genes: coaD (D7I47_09885, A0A387BJ33)
  (R)-4'-phosphopantetheine + ATP + H(+) = 3'-dephospho-CoA + diphosphate [RHEA:19801]
Step 5 of 5: dephospho-CoA kinase (EC 2.7.1.24). Genes: coaE (D7I47_12925, A0A387BKN3)
  3'-dephospho-CoA + ATP = ADP + CoA + H(+) [RHEA:18245]
